Organism: Thermoflexus hugenholtzii, genome GCF_018771565.1 (Chloroflexota); 14 of 20 orthologous groups of one pathway present.

- PurF, Glutamine phosphoribosylpyrophosphate amidotransferase (COG0034; EC 2.4.2.14): KNN16_RS06340 (WP_303900101.1, 498 aa)
  5-phospho-beta-D-ribosylamine + L-glutamate + diphosphate = 5-phospho-alpha-D-ribose 1-diphosphate + L-glutamine + H2O
- PurD, Phosphoribosylamine-glycine ligase (COG0151; EC 6.3.4.13): KNN16_RS06335 (WP_303900099.1, 441 aa)
  5-phospho-beta-D-ribosylamine + glycine + ATP = N(1)-(5-phospho-beta-D-ribosyl)glycinamide + ADP + phosphate + H(+)
- PurN, Folate-dependent phosphoribosylglycinamide formyltransferase (COG0299; EC 2.1.2.2): KNN16_RS06325 (WP_303900096.1, 206 aa)
  N(1)-(5-phospho-beta-D-ribosyl)glycinamide + (6R)-10-formyltetrahydrofolate = N(2)-formyl-N(1)-(5-phospho-beta-D-ribosyl)glycinamide + (6S)-5,6,7,8-tetrahydrofolate + H(+)
- PurL1, Phosphoribosylformylglycinamidine (FGAM) synthase, synthetase domain (COG0046; EC 6.3.5.3): KNN16_RS06355 (WP_303900106.1, 1279 aa)
  N(2)-formyl-N(1)-(5-phospho-beta-D-ribosyl)glycinamide + L-glutamine + ATP + H2O = 2-formamido-N(1)-(5-O-phospho-beta-D-ribosyl)acetamidine + L-glutamate + ADP + phosphate + H(+)
- PurL2, Phosphoribosylformylglycinamidine (FGAM) synthase, glutamine amidotransferase domain (COG0047; EC 6.3.5.3): KNN16_RS06355 (WP_303900106.1, 1279 aa)
  N(2)-formyl-N(1)-(5-phospho-beta-D-ribosyl)glycinamide + L-glutamine + ATP + H2O = 2-formamido-N(1)-(5-O-phospho-beta-D-ribosyl)acetamidine + L-glutamate + ADP + phosphate + H(+)
- PurS, Phosphoribosylformylglycinamidine (FGAM) synthase, PurS subunit (COG1828; EC 6.3.5.3): KNN16_RS06355 (WP_303900106.1, 1279 aa)
  N(2)-formyl-N(1)-(5-phospho-beta-D-ribosyl)glycinamide + L-glutamine + ATP + H2O = 2-formamido-N(1)-(5-O-phospho-beta-D-ribosyl)acetamidine + L-glutamate + ADP + phosphate + H(+)
- PurM, Phosphoribosylaminoimidazole (AIR) synthetase (COG0150; EC 6.3.3.1): KNN16_RS06330 (WP_303900097.1, 340 aa)
  2-formamido-N(1)-(5-O-phospho-beta-D-ribosyl)acetamidine + ATP = 5-amino-1-(5-phospho-beta-D-ribosyl)imidazole + ADP + phosphate + H(+)
- PurE, Phosphoribosylcarboxyaminoimidazole (NCAIR) mutase (COG0041; EC 5.4.99.18): KNN16_RS06345 (WP_303900103.1, 168 aa)
  5-carboxyamino-1-(5-phospho-D-ribosyl)imidazole + H(+) = 5-amino-1-(5-phospho-D-ribosyl)imidazole-4-carboxylate
- PurC, Phosphoribosylaminoimidazole-succinocarboxamide (SAICAR) synthase (COG0152; EC 6.3.2.6): KNN16_RS06350 (WP_303900104.1, 321 aa)
  5-amino-1-(5-phospho-D-ribosyl)imidazole-4-carboxylate + L-aspartate + ATP = (2S)-2-[5-amino-1-(5-phospho-beta-D-ribosyl)imidazole-4-carboxamido]succinate + ADP + phosphate + 2 H(+)
- PurB, Adenylosuccinate lyase (COG0015; EC 4.3.2.2): KNN16_RS01890 (WP_303898383.1, 465 aa)
  (1) N(6)-(1,2-dicarboxyethyl)-AMP = fumarate + AMP. (2) (2S)-2-[5-amino-1-(5-phospho-beta-D-ribosyl)imidazole-4-carboxamido]succinate = 5-amino-1-(5-phospho-beta-D-ribosyl)imidazole-4-carboxamide + fumarate
- PurH, Phosphoribosylaminoimidazolecarboxamide formyltransferase (AICAR transformylase) (COG0138; EC 2.1.2.3): KNN16_RS01895 (WP_303898385.1, 504 aa)
  (6R)-10-formyltetrahydrofolate + 5-amino-1-(5-phospho-beta-D-ribosyl)imidazole-4-carboxamide = 5-formamido-1-(5-phospho-D-ribosyl)imidazole-4-carboxamide + (6S)-5,6,7,8-tetrahydrofolate
- PurA, Adenylosuccinate synthase (COG0104; EC 6.3.4.4): KNN16_RS01885 (WP_303898382.1, 438 aa)
  IMP + L-aspartate + GTP = N(6)-(1,2-dicarboxyethyl)-AMP + GDP + phosphate + 2 H(+)
- GuaA1, GMP synthase, glutamine amidotransferase domain (COG0518; EC 6.3.5.2): KNN16_RS10985 (WP_299287942.1, 517 aa)
  XMP + L-glutamine + ATP + H2O = GMP + L-glutamate + AMP + diphosphate + 2 H(+)
- GuaA2, GMP synthase, PP-ATPase domain/subunit (COG0519; EC 6.3.5.2): KNN16_RS10985 (WP_299287942.1, 517 aa)
  XMP + L-glutamine + ATP + H2O = GMP + L-glutamate + AMP + diphosphate + 2 H(+)
Not found in this genome: PurT (COG0027), PurU (COG0788), PurK (COG0026), PurP (COG1759), PurO (COG3363), GuaB (COG0516)

Pathway or system: Purine biosynthesis.
